A KEGG organism pathway
Organism: Lysinibacillus irui (Prokaryotes > Bacteria > Bacilli > Lysinibacillus)
Genes are placed on KEGG's reference pathway by orthology. The organism may not use every step.
Only part of this genome's gene assignments is listed here.

[Reaction sequence 1 (genes listed for only part of it)]
1) Acetyl-CoA => Pyruvate. 2 Reduced ferredoxin + Acetyl-CoA + CO2 + 2 H+ <=> 2 Oxidized ferredoxin + Pyruvate + CoA (R01196, EC 1.2.7.11). Catalysed by 2-oxoglutarate/2-oxoacid ferredoxin oxidoreductase subunit alpha: OU989_05190; 2-oxoglutarate/2-oxoacid ferredoxin oxidoreductase subunit beta: OU989_05195.
2) Pyruvate => Phosphoenolpyruvate. Reaction R00199 or R00206.
3) Phosphoenolpyruvate => Oxaloacetate. Reaction R00345.
  Alternative to steps 2-3: Pyruvate => Oxaloacetate. ATP + Pyruvate + HCO3- <=> ADP + Orthophosphate + Oxaloacetate (R00344, EC 6.4.1.1). Catalysed by pyruvate carboxylase: pyc (OU989_03990).
4) Oxaloacetate => (S)-Malate. (S)-Malate + NAD+ <=> Oxaloacetate + NADH + H+ (R00342, EC 1.1.1.37). Catalysed by malate dehydrogenase: mdh (OU989_07460), mdh (OU989_16390).
5) (S)-Malate <=> Fumarate. (S)-Malate <=> Fumarate + H2O (R01082, EC 4.2.1.2). Catalysed by fumarate hydratase, class I: OU989_19150; fumarate hydratase, class II: fumC (OU989_08785).
6) Fumarate <=> Succinate. Quinone + Succinate <=> Hydroquinone + Fumarate (R02164, EC 1.3.5.1). Catalysed by succinate dehydrogenase flavoprotein subunit: sdhA (OU989_16105); succinate dehydrogenase iron-sulfur subunit: sdhB (OU989_16100); succinate dehydrogenase cytochrome b subunit: OU989_16110.
7) Succinate => Succinyl-CoA. ATP + Succinate + CoA <=> ADP + Orthophosphate + Succinyl-CoA (R00405, EC 6.2.1.5). Catalysed by succinyl-CoA synthetase alpha subunit: sucD (OU989_04650); succinyl-CoA synthetase beta subunit: sucC (OU989_04645).
8) Succinyl-CoA => 2-Oxoglutarate. 2 Reduced ferredoxin + Succinyl-CoA + CO2 + 2 H+ <=> 2 Oxidized ferredoxin + 2-Oxoglutarate + CoA (R01197, EC 1.2.7.11, 1.2.7.3). Catalysed by 2-oxoglutarate/2-oxoacid ferredoxin oxidoreductase subunit alpha: OU989_05190; 2-oxoglutarate/2-oxoacid ferredoxin oxidoreductase subunit beta: OU989_05195.
9) 2-Oxoglutarate => Isocitrate. Isocitrate + NADP+ <=> 2-Oxoglutarate + CO2 + NADPH + H+ (R00267, EC 1.1.1.42). Catalysed by isocitrate dehydrogenase: icd (OU989_16395).
10) Isocitrate => cis-Aconitate. Isocitrate <=> cis-Aconitate + H2O (R01900, EC 4.2.1.3). Catalysed by aconitate hydratase A / 2-methylisocitrate dehydratase: acnA (OU989_11795).
11) cis-Aconitate => Citrate. Citrate <=> cis-Aconitate + H2O (R01325, EC 4.2.1.3). Catalysed by aconitate hydratase A / 2-methylisocitrate dehydratase: acnA.
12) Citrate => (3S)-Citryl-CoA. Reaction R01322.
13) (3S)-Citryl-CoA => Oxaloacetate + Acetyl-CoA. Reaction R00354.

[Further reactions]
  Acetyl-CoA => Malonyl-CoA. ATP + Acetyl-CoA + HCO3- <=> ADP + Orthophosphate + Malonyl-CoA (R00742, EC 6.4.1.2). Catalysed by acetyl-CoA carboxylase, biotin carboxylase subunit: OU989_02055, accC (OU989_13930); acetyl-CoA carboxylase carboxyl transferase subunit alpha: OU989_16425; acetyl-CoA carboxylase carboxyl transferase subunit beta: accD (OU989_16430); acetyl-CoA carboxylase biotin carboxyl carrier protein: OU989_02060, accB (OU989_13935).
  (S)-Methylmalonyl-CoA => (R)-Methylmalonyl-CoA. (R)-Methylmalonyl-CoA <=> (S)-Methylmalonyl-CoA (R02765, EC 5.1.99.1). Catalysed by methylmalonyl-CoA/ethylmalonyl-CoA epimerase: mce (OU989_13740).
  (R)-Methylmalonyl-CoA <=> Succinyl-CoA (R00833, EC 5.4.99.2). Catalysed by methylmalonyl-CoA mutase: scpA (OU989_13765), OU989_13770.
  Acetoacetyl-CoA => Acetyl-CoA. 2 Acetyl-CoA <=> CoA + Acetoacetyl-CoA (R00238, EC 2.3.1.9). Catalysed by acetyl-CoA C-acetyltransferase: OU989_02415, OU989_05795, OU989_18140.
  Formate + Tetrahydrofolate => 10-Formyltetrahydrofolate. Tetrahydrofolate + Formate + ATP <=> ADP + Orthophosphate + 10-Formyltetrahydrofolate (R00943, EC 6.3.4.3). Catalysed by formate--tetrahydrofolate ligase: OU989_07820.
  10-Formyltetrahydrofolate => 5,10-Methenyltetrahydrofolate. 5,10-Methenyltetrahydrofolate + H2O <=> 10-Formyltetrahydrofolate + H+ (R01655, EC 3.5.4.9). Catalysed by methylenetetrahydrofolate dehydrogenase (NADP+) / methenyltetrahydrofolate cyclohydrolase: folD (OU989_13875).
  5,10-Methenyltetrahydrofolate => 5,10-Methylenetetrahydrofolate. 5,10-Methylenetetrahydrofolate + NADP+ <=> 5,10-Methenyltetrahydrofolate + NADPH (R01220, EC 1.5.1.5). Catalysed by methylenetetrahydrofolate dehydrogenase (NADP+) / methenyltetrahydrofolate cyclohydrolase: folD.
  Acetyl-CoA <=> Acetyl phosphate. Acetyl-CoA + Orthophosphate <=> CoA + Acetyl phosphate (R00230, EC 2.3.1.8). Catalysed by putative phosphotransacetylase: OU989_07440, OU989_07445.
  Acetate => Acetyl-CoA. ATP + Acetate + CoA <=> AMP + Diphosphate + Acetyl-CoA (R00235, EC 6.2.1.1). Catalysed by acetyl-CoA synthetase: OU989_16500, acsA (OU989_16615), OU989_21415.

Name of this pathway: Carbon fixation pathways in prokaryotes - Lysinibacillus irui
KEGG pathway liu00720
Class: Metabolism > Energy metabolism
